# Cell wall organisation > hemicellulose > xyloglucan > biosynthesis > 1,6-alpha-xylosyltransferase (XXT)

Organism: Brassica rapa
Source: MapMan bin assignment (PLAZA 5.0)

Genes assigned to this bin (10):
BraA09t40871Z, BraA04t15776Z, BraA10t44922Z, BraA07t30582Z, BraA02t07468Z, BraA03t12279Z, BraA06t24601Z, BraA09t35845Z, BraA07t31564Z, BraA02t06972Z

Identifier: 21.2.1.1.2
Parent bin: Cell wall organisation > hemicellulose > xyloglucan > biosynthesis
